EMBL GEMs Streptomyces varsoviensis NRRL ISP 5346: Methylglyoxal Metabolism
Organism: Streptomyces varsoviensis NRRL ISP 5346
4 reactions and 8 genes.
The model file names no subsystems; reactions are grouped by the subsystem or pathway that their identifiers have in BiGG, VMH, KEGG or MetaCyc, so a group may be only a fragment of its pathway.

reaction | equation | compartment | EC | gene rule | PMID
Methylglyoxal synthase | Dihydroxyacetone phosphate → Methylglyoxal + Phosphate | cytosol | 4.2.3.3 | WP_030877308.1 (can also be spontaneous) | -
Aldose reductase (methylglyoxal) | H+ + Methylglyoxal + NADPH → Acetol + NADP+ | cytosol | 1.1.1.- | WP_030877179.1 or WP_030877950.1 or WP_030879124.1 | -
Lactoylglutathione lyase | Reduced glutathione + Methylglyoxal → (R)-S-Lactoylglutathione | cytosol | 4.4.1.5 | WP_030889979.1 | -
Hydroxyacylglutathione hydrolase | H2O + (R)-S-Lactoylglutathione → Reduced glutathione + H+ + D-Lactate | cytosol | 3.1.2.6 | WP_030880846.1 or WP_030888048.1 or WP_078643763.1 | -

Genes: WP_030877179.1, WP_030877950.1, WP_030879124.1, WP_030880846.1, WP_030888048.1, WP_078643763.1, WP_030889979.1, WP_030877308.1